Organism: Zostera marina
Source: PlantRegMap
Method: promoter scan with the factor's binding motif, no further support

Genes with the motif in their promoter (726):
Zosma101g00040 Zosma101g00270 Zosma101g00290 Zosma101g00730 Zosma101g00820 Zosma1024g00010 Zosma102g00210 Zosma103g00770 Zosma103g00780 Zosma104g00190 Zosma105g00040 Zosma105g00070 Zosma105g00360 Zosma105g00490 Zosma105g00590 Zosma106g00180 Zosma106g00190 Zosma107g00160 Zosma107g00430 Zosma108g00330 Zosma109g00060 Zosma109g00070 Zosma109g00080 Zosma109g00250 Zosma10g00310
Zosma10g00370 Zosma10g00440 Zosma10g00640 Zosma10g01510 Zosma110g00130 Zosma111g00100 Zosma111g00170 Zosma111g00180 Zosma112g00060 Zosma112g00070 Zosma112g00260 Zosma113g00180 Zosma114g00180 Zosma114g00280 Zosma114g00830 Zosma114g00990 Zosma116g00700 Zosma117g00150 Zosma117g00660 Zosma118g00120 Zosma118g00290 Zosma118g00440 Zosma119g00010 Zosma11g00070 Zosma11g00200
Zosma11g00360 Zosma11g00390 Zosma11g00790 Zosma11g00900 Zosma11g01030 Zosma120g00090 Zosma121g00630 Zosma122g00170 Zosma122g00210 Zosma122g00230 Zosma122g00420 Zosma122g00470 Zosma122g00650 Zosma123g00050 Zosma123g00550 Zosma125g00260 Zosma125g00290 Zosma125g00550 Zosma126g00070 Zosma127g00050 Zosma128g00100 Zosma128g00110 Zosma128g00260 Zosma129g00220 Zosma129g00290
Zosma12g00140 Zosma12g00530 Zosma12g00890 Zosma12g00900 Zosma13167g00010 Zosma133g00100 Zosma133g00370 Zosma133g00590 Zosma133g00640 Zosma133g00770 Zosma134g00030 Zosma134g00050 Zosma135g00110 Zosma135g00270 Zosma135g00280 Zosma135g00330 Zosma135g00550 Zosma136g00130 Zosma136g00200 Zosma136g00250 Zosma137g00220 Zosma137g00240 Zosma137g00310 Zosma137g00500 Zosma13g00180
Zosma13g00540 Zosma13g00600 Zosma13g00720 Zosma13g00800 Zosma13g00970 Zosma13g01130 Zosma13g01160 Zosma13g01290 Zosma144g00300 Zosma144g00360 Zosma146g00070 Zosma146g00100 Zosma146g00110 Zosma146g00280 Zosma146g00400 Zosma146g00730 Zosma148g00190 Zosma148g00200 Zosma14g00710 Zosma14g00840 Zosma14g01040 Zosma14g01300 Zosma14g01400 Zosma14g01660 Zosma150g00110
Zosma150g00190 Zosma150g00330 Zosma152g00070 Zosma152g00200 Zosma154g00210 Zosma154g00490 Zosma156g00220 Zosma156g00260 Zosma156g00270 Zosma156g00320 Zosma158g00120 Zosma15g01030 Zosma15g01050 Zosma15g01120 Zosma15g01200 Zosma15g01250 Zosma15g01480 Zosma15g01490 Zosma160g00270 Zosma160g00370 Zosma161g00490 Zosma161g00510 Zosma161g00620 Zosma162g00150 Zosma162g00210
Zosma162g00240 Zosma162g00710 Zosma163g00180 Zosma164g00200 Zosma164g00210 Zosma164g00220 Zosma165g00110 Zosma166g00110 Zosma166g00260 Zosma166g00570 Zosma167g00170 Zosma169g00470 Zosma16g00160 Zosma16g00630 Zosma16g00900 Zosma16g00930 Zosma16g01000 Zosma16g01130 Zosma170g00220 Zosma170g00250 Zosma171g00130 Zosma171g00180 Zosma171g00190 Zosma171g00200 Zosma171g00560
Zosma173g00090 Zosma173g00130 Zosma174g00250 Zosma174g00360 Zosma174g00400 Zosma174g00460 Zosma175g00300 Zosma175g00320 Zosma175g00470 Zosma177g00050 Zosma177g00350 Zosma178g00260 Zosma178g00550 Zosma179g00180 Zosma17g00030 Zosma17g00140 Zosma17g00210 Zosma17g00670 Zosma17g01110 Zosma17g01120 Zosma180g00060 Zosma180g00190 Zosma182g00050 Zosma183g00380 Zosma185g00550
Zosma189g00030 Zosma189g00130 Zosma189g00380 Zosma189g00390 Zosma18g00820 Zosma18g00940 Zosma18g01310 Zosma193g00190 Zosma194g00250 Zosma196g00110 Zosma196g00470 Zosma19g00440 Zosma19g00710 Zosma19g00720 Zosma19g01350 Zosma19g01470 Zosma1g00120 Zosma1g00240 Zosma1g00400 Zosma1g01250 Zosma1g01700 Zosma1g01840 Zosma1g01850 Zosma1g02120 Zosma1g02690
Zosma1g03340 Zosma1g03570 Zosma1g03870 Zosma1g03890 Zosma200g00120 Zosma200g00130 Zosma201g00140 Zosma202g00130 Zosma202g00500 Zosma202g00550 Zosma203g00070 Zosma203g00180 Zosma203g00270 Zosma206g00150 Zosma207g00140 Zosma207g00150 Zosma207g00310 Zosma208g00300 Zosma209g00160 Zosma209g00310 Zosma209g00330 Zosma20g00410 Zosma20g00730 Zosma20g00740 Zosma20g00950
Zosma20g01040 Zosma211g00150 Zosma212g00080 Zosma212g00090 Zosma214g00440 Zosma215g00120 Zosma215g00190 Zosma215g00300 Zosma216g00050 Zosma218g00070 Zosma218g00180 Zosma21g00110 Zosma21g00150 Zosma21g00260 Zosma21g00270 Zosma21g00870 Zosma221g00190 Zosma221g00220 Zosma221g00230 Zosma221g00280 Zosma222g00040 Zosma222g00050 Zosma222g00060 Zosma222g00100 Zosma224g00120
Zosma224g00390 Zosma225g00200 Zosma225g00250 Zosma226g00010 Zosma228g00030 Zosma228g00040 Zosma22g00100 Zosma22g00130 Zosma22g00540 Zosma22g00900 Zosma22g00920 Zosma22g01190 Zosma22g01350 Zosma22g01480 Zosma230g00130 Zosma231g00130 Zosma239g00230 Zosma240g00220 Zosma240g00260 Zosma241g00390 Zosma243g00090 Zosma246g00130 Zosma249g00140 Zosma249g00150 Zosma249g00200
Zosma24g00290 Zosma24g00450 Zosma24g00910 Zosma24g00960 Zosma24g01440 Zosma250g00060 Zosma251g00110 Zosma251g00120 Zosma252g00190 Zosma252g00240 Zosma255g00050 Zosma256g00050 Zosma258g00240 Zosma259g00160 Zosma259g00170 Zosma25g00310 Zosma25g00380 Zosma25g00950 Zosma25g01390 Zosma264g00280 Zosma264g00290 Zosma265g00030 Zosma265g00100 Zosma267g00290 Zosma26g00160
Zosma26g00250 Zosma26g00750 Zosma26g01040 Zosma26g01450 Zosma26g01460 Zosma270g00020 Zosma271g00030 Zosma272g00060 Zosma277g00090 Zosma277g00100 Zosma277g00130 Zosma277g00140 Zosma277g00190 Zosma278g00190 Zosma278g00210 Zosma27g00630 Zosma281g00050 Zosma281g00090 Zosma281g00170 Zosma282g00050 Zosma283g00100 Zosma283g00110 Zosma283g00180 Zosma287g00030 Zosma288g00080
Zosma288g00110 Zosma289g00300 Zosma289g00310 Zosma289g00400 Zosma28g00020 Zosma29g00180 Zosma29g01200 Zosma29g01410 Zosma29g01530 Zosma29g01540 Zosma29g01550 Zosma2g00160 Zosma2g00490 Zosma2g00550 Zosma2g00610 Zosma2g01030 Zosma2g01560 Zosma2g01760 Zosma2g01970 Zosma2g02260 Zosma2g02270 Zosma2g02460 Zosma2g02540 Zosma2g02580 Zosma2g03150
Zosma2g03690 Zosma303g00070 Zosma304g00140 Zosma305g00110 Zosma307g00040 Zosma307g00180 Zosma307g00190 Zosma30g00160 Zosma30g00170 Zosma30g00340 Zosma30g00880 Zosma30g01200 Zosma310g00150 Zosma312g00020 Zosma313g00160 Zosma313g00290 Zosma314g00090 Zosma314g00190 Zosma317g00070 Zosma31g00395 Zosma31g01110 Zosma323g00040 Zosma323g00130 Zosma324g00120 Zosma32g00260
Zosma32g00560 Zosma32g00840 Zosma32g00850 Zosma338g00010 Zosma338g00130 Zosma33g00130 Zosma33g00140 Zosma33g00230 Zosma33g00460 Zosma33g00530 Zosma33g00540 Zosma340g00130 Zosma343g00030 Zosma345g00030 Zosma345g00040 Zosma34g00890 Zosma34g01320 Zosma351g00190 Zosma35g00110 Zosma35g00130 Zosma35g00330 Zosma35g00470 Zosma35g00640 Zosma35g00650 Zosma361g00090
Zosma367g00110 Zosma37g00280 Zosma37g00540 Zosma37g00550 Zosma37g01350 Zosma37g01360 Zosma386g00020 Zosma386g00030 Zosma38g00210 Zosma38g00240 Zosma38g00270 Zosma38g00280 Zosma38g00300 Zosma38g00720 Zosma38g00920 Zosma38g00960 Zosma38g01100 Zosma390g00060 Zosma391g00060 Zosma392g00010 Zosma3972g00010 Zosma3g00160 Zosma3g00270 Zosma3g00690 Zosma3g01480
Zosma3g02000 Zosma400g00020 Zosma400g00040 Zosma400g00070 Zosma401g00200 Zosma408g00090 Zosma40g00160 Zosma40g00440 Zosma40g00540 Zosma415g00040 Zosma415g00050 Zosma418g00060 Zosma418g00070 Zosma41g00130 Zosma41g00480 Zosma41g00510 Zosma41g00960 Zosma41g01400 Zosma425g00200 Zosma427g00150 Zosma427g00160 Zosma42g00010 Zosma42g00020 Zosma42g01030 Zosma42g01070
Zosma42g01210 Zosma42g01310 Zosma43g00140 Zosma43g00290 Zosma43g00300 Zosma43g00750 Zosma43g00760 Zosma446g00090 Zosma446g00120 Zosma44g00350 Zosma44g00680 Zosma44g00690 Zosma44g01090 Zosma44g01420 Zosma44g01630 Zosma452g00090 Zosma452g00140 Zosma45g00340 Zosma467g00200 Zosma46g00400 Zosma46g00410 Zosma474g00030 Zosma47g00320 Zosma486g00140 Zosma487g00100
Zosma48g00090 Zosma48g00100 Zosma48g00340 Zosma48g00780 Zosma495g00070 Zosma49g00450 Zosma49g00840 Zosma49g00980 Zosma49g00990 Zosma49g01090 Zosma4g00370 Zosma4g00390 Zosma4g00760 Zosma4g00770 Zosma4g00780 Zosma4g00840 Zosma4g01460 Zosma4g01920 Zosma4g02160 Zosma506g00050 Zosma51g00300 Zosma524g00040 Zosma52g00110 Zosma52g00150 Zosma52g00870
Zosma52g00940 Zosma52g01230 Zosma52g01350 Zosma53g00280 Zosma53g00630 Zosma53g00790 Zosma53g00800 Zosma53g00810 Zosma542g00010 Zosma545g00040 Zosma545g00050 Zosma54g00400 Zosma54g00410 Zosma54g00420 Zosma54g00500 Zosma54g00510 Zosma54g00640 Zosma54g00720 Zosma54g00840 Zosma55g00020 Zosma55g00140 Zosma55g00380 Zosma56g00080 Zosma56g00510 Zosma56g00950
Zosma56g01050 Zosma56g01230 Zosma56g01260 Zosma56g01570 Zosma57g00300 Zosma57g00480 Zosma57g00500 Zosma58g00490 Zosma58g00720 Zosma58g00730 Zosma58g00780 Zosma59g00200 Zosma59g00610 Zosma59g00620 Zosma5g00100 Zosma5g00210 Zosma5g00750 Zosma5g00760 Zosma5g00770 Zosma5g00850 Zosma5g01420 Zosma5g01700 Zosma5g01710 Zosma5g01740 Zosma5g01810
Zosma5g01820 Zosma5g02300 Zosma5g02310 Zosma5g02720 Zosma5g02730 Zosma60g00330 Zosma60g00380 Zosma60g00610 Zosma60g00620 Zosma61g00050 Zosma62g00030 Zosma62g00040 Zosma64g00150 Zosma64g00340 Zosma64g00910 Zosma65g00150 Zosma66g00620 Zosma67g00030 Zosma68g00340 Zosma69g00030 Zosma69g00070 Zosma69g00080 Zosma69g00100 Zosma69g00860 Zosma69g00870
Zosma69g00940 Zosma69g00950 Zosma69g00990 Zosma69g01020 Zosma6g00080 Zosma6g00670 Zosma6g01160 Zosma6g01260 Zosma6g01720 Zosma6g01940 Zosma6g02040 Zosma70g00150 Zosma70g00360 Zosma70g00490 Zosma70g00560 Zosma70g00690 Zosma71g00390 Zosma72g00750 Zosma72g00790 Zosma730g00030 Zosma74g00400 Zosma74g00410 Zosma74g00640 Zosma74g00790 Zosma74g00810
Zosma74g00820 Zosma75g00050 Zosma75g00740 Zosma76g00140 Zosma76g00390 Zosma76g00640 Zosma76g00730 Zosma77g00090 Zosma77g00140 Zosma77g00220 Zosma78g00010 Zosma78g00110 Zosma78g00520 Zosma79g00190 Zosma79g00540 Zosma7g00320 Zosma7g00570 Zosma7g00670 Zosma7g00790 Zosma7g01350 Zosma7g01380 Zosma7g01520 Zosma80g00220 Zosma80g00350 Zosma80g00380
Zosma80g00490 Zosma81g00110 Zosma81g00190 Zosma81g00290 Zosma81g00360 Zosma81g00400 Zosma81g00600 Zosma81g00630 Zosma81g00930 Zosma81g00940 Zosma81g00960 Zosma81g01000 Zosma81g01040 Zosma81g01080 Zosma81g01160 Zosma82g00060 Zosma82g00070 Zosma82g00410 Zosma82g00690 Zosma82g00950 Zosma83g00260 Zosma83g00590 Zosma84g00370 Zosma84g00460 Zosma84g00470
Zosma84g00490 Zosma85g00510 Zosma85g00890 Zosma85g01210 Zosma86g00070 Zosma86g00320 Zosma87g00770 Zosma88g00090 Zosma88g00110 Zosma88g00140 Zosma88g00380 Zosma88g00440 Zosma88g00740 Zosma89g00010 Zosma89g01110 Zosma8g00250 Zosma8g00360 Zosma8g00580 Zosma8g01140 Zosma8g01500 Zosma8g01630 Zosma91g00400 Zosma91g00540 Zosma91g00560 Zosma91g00750
Zosma92g00020 Zosma92g00060 Zosma92g00390 Zosma93g00050 Zosma93g00220 Zosma93g00910 Zosma93g00920 Zosma93g00980 Zosma94g00460 Zosma94g00470 Zosma95g00030 Zosma96g00050 Zosma97g00120 Zosma97g00820 Zosma98g00150 Zosma98g00170 Zosma98g00270 Zosma9971g00010 Zosma99g00110 Zosma99g00440 Zosma99g00800 Zosma9g00160 Zosma9g00170 Zosma9g00820 Zosma9g01260
Zosma9g01650

Regulon: Zosma165g00150 targets
